Pathway: Phosphonate and phosphinate metabolism - Paludibacter propionicigenes
KEGG pathway ppn00440
Organism: Paludibacter propionicigenes (Prokaryotes > Bacteria > Bacteroidota > Paludibacter)
The steps and any description are KEGG's general ones. This genome's genes are matched to them by orthology.
Class: Metabolism > Metabolism of other amino acids

Natural products containing carbon-phosphorous bonds, so-called C-P compounds, are derivatives of phosphonate and phosphinate with substitution of alkyl group for hydrogen of phosphorus-hydrogen bonds. C-P compounds have been found in many organisms, but only protists and bacteria, mostly Actinobacteria, have biosynthetic capacity. A common reaction in the biosynthetic pathway is C-P bond forming reaction from phosphoenolpyruvate (PEP) to phosphonopyruvate (PnPy) catalyzed by PEP phosphomutase. 2-Aminoethylphosphonate (AEP) is the most abundant C-P compound in the natural world. AEP derivatives include phosphonoprotein, phosphonoglycan, and phosphonolipid. Other known C-P compounds are bioactive substances used in medicine (antibiotics) and agriculture (herbicide) such as fosfomycin, FR-33289, rhizocticin, and bialaphos.

## Reactions
  alpha-D-Ribose 1,2-cyclic phosphate 5-phosphate => D-Ribose 1,5-bisphosphate. alpha-D-Ribose 1,2-cyclic phosphate 5-phosphate + H2O <=> D-Ribose 1,5-bisphosphate (R10205, EC 3.1.4.55). Catalysed by phosphoribosyl 1,2-cyclic phosphate phosphodiesterase: Palpr_0124.
  2-Aminoethylphosphonate => Phosphonoacetaldehyde. 2-Aminoethylphosphonate + Pyruvate <=> Phosphonoacetaldehyde + L-Alanine (R04152, EC 2.6.1.37). Catalysed by 2-aminoethylphosphonate-pyruvate transaminase: Palpr_0229.
